Organism: Kytococcus sedentarius DSM 20547, genome GCF_000023925.1 (Actinomycetota); 4 of 12 orthologous groups of one pathway present.

- CpaB, Flp/Tad pilus assembly protein CpaB/RcpC (COG3745): KSED_RS11695 (WP_015780288.1, 218 aa)
- CpaF, Flp/Tad pilus assembly ATPase CpaF/TadA (COG4962): KSED_RS05040 (WP_015779022.1, 430 aa), KSED_RS12375 (WP_015780419.1, 378 aa)
- TadB, Flp/Tad pilus assembly platform protein TadB (COG4965): KSED_RS05045 (WP_015779023.1, 286 aa), KSED_RS05050 (WP_015779024.1, 309 aa), KSED_RS12370 (WP_015780418.1, 264 aa)
- TadC, Flp/Tad pilus assembly platform protein TadC (COG2064): KSED_RS12365 (WP_015780417.1, 211 aa)
Not found in this genome: CpaA (COG4960), CpaC (COG4964), CpaE (COG4963), Flp (COG3847), RcpB (COG6008), TadD (COG5010), TadE (COG4961), TadF (COG6007)

Pathway or system: Flp/Tad pili.
